Organism: Hyphomonas neptunium ATCC 15444. Proteins placed by automatic annotation (unreviewed entries).

Sub-pathway: alpha-ribazole from 5,6-dimethylbenzimidazole
Step 1 of 2: nicotinate-nucleotide--dimethylbenzimidazole phosphoribosyltransferase (EC 2.4.2.21). Genes: HNE_2095 (Q0C0F1), cobT (HNE_1510, Q0C220)
  5,6-dimethylbenzimidazole + nicotinate beta-D-ribonucleotide = alpha-ribazole 5'-phosphate + nicotinate + H(+) [RHEA:11196]

Pathway: alpha-ribazole biosynthesis (nucleoside biosynthesis) in Hyphomonas neptunium ATCC 15444.
